Phosphatidylglycerol biosynthesis in Wolinella succinogenes DSM 1740

Class: Phospholipid metabolism. Proteins placed by automatic annotation (unreviewed entries).

Other members. Genes: PGPA (WS1937, Q7M821)
